EMBL GEMs Atopococcus tabaci DSM 17538, a genome-scale metabolic model of Atopococcus tabaci DSM 17538: subsystems with one or two reactions
The model file names no subsystems; reactions are grouped by the subsystem or pathway that their identifiers have in BiGG, VMH, KEGG or MetaCyc, so a group may be only a fragment of its pathway.

1. 3 Hydroxyacyl ACPCoA Transacylase
   (R)-3-Hydroxyoctanoyl-[acyl-carrier protein] + CoA <-> Acyl carrier protein + (R)-Hydroxyoctanoyl-CoA  (cytosol)
2. 3R  3 Hydroxyacyl CoANADP oxidoreductase, EC 1.1.1.36
   3-Oxooctanoyl-CoA + H+ + NADPH <-> NADP+ + (R)-Hydroxyoctanoyl-CoA  (cytosol)
Subsystem: PHAs Metabolism

1. 3-oxoadipyl-CoA thiolase, EC 2.3.1.174
   CoA + 3-Oxoadipyl-CoA -> Acetyl-CoA + Succinyl-CoA  (cytosol)
   Genes: WP_028273396.1
Subsystem: Benzoate degradation

1. Acetolactate decarboxylase, EC 4.1.1.5
   (S)-2-Acetolactate + H+ -> CO2 + R Acetoin  (cytosol)
   Genes: WP_028273177.1
Subsystem: Carbohydrate Metabolism

1. Acyl-CoA dehydrogenase (butanoyl-CoA), EC 1.3.99.2
   Crotonoyl-CoA + H+ + NADH -> Butanoyl-CoA + NAD+  (cytosol)
   Genes: WP_028274256.1
Subsystem: Fatty Acid Degradation

1. Acyl Carrier Protein Synthase, EC 3.6.1.-
   CoA + H2O -> 2 H+ + Pantetheine 4'-phosphate + Adenosine 3',5'-bisphosphate  (cytosol)
   Genes: WP_028273829.1
2. Phosphopantothenate-cysteine ligase, EC 6.3.2.5
   D-4'-Phosphopantothenate + CTP + L-Cysteine -> N-((R)-4-Phosphopantothenoyl)-L-cysteine + CDP + H+ + Phosphate  (cytosol)
   Genes: WP_028273028.1
Subsystem: Vitamins and Cofactor Biosynthesis

1. Acylphosphatase (2), EC 3.6.1.7
   Acetyl phosphate + H2O -> Acetate + H+ + Phosphate  (cytosol)
   Genes: WP_084172108.1
Subsystem: Pyruvate Met

1. Adenylate kinase (d form)
   DAMP + DATP <-> 2 DADP  (cytosol)
   Genes: WP_028273297.1 or WP_028274710.1
Subsystem: Nucleotides

1. Murein lytic transglycosylase (murein4p4p) (periplasm)
   Two linked disacharide tetrapeptide murein units (uncrosslinked, middle of chain) -> 2 N-Acetyl-D-glucosamine(anhydrous)N-Acetylmuramyl-tetrapeptide  (periplasm)
2. N-Acetyl-D-glucosamine(anhydrous)N-Acetylmuramyl-tetrapeptide amidase (periplasm)
   N-Acetyl-D-glucosamine(anhydrous)N-Acetylmuramyl-tetrapeptide + H2O -> L-alanine-D-glutamate-meso-2,6-diaminoheptanedioate-D-alanine + N-Acetyl-D-glucosamine(anhydrous)N-Acetylmuramic acid  (periplasm)
   Genes: WP_028273108.1 or WP_051258353.1
Subsystem: Murein Recycling

1. Phosphoribosylaminoimidazole carboxylase, EC 4.1.1.21
   5-amino-1-(5-phospho-D-ribosyl)imidazole + CO2 <-> 5-amino-1-(5-phospho-D-ribosyl)imidazole-4-carboxylate + H+  (cytosol)
Subsystem: IMP Biosynthesis

1. D-alanine transaminase, EC 2.6.1.21
   2-Oxoglutarate + D-Alanine <-> D-Glutamate + Pyruvate  (cytosol)
   Genes: WP_028274904.1
Subsystem: Stickland Reaction

1. Aldehyde dehydrogenase (indole-3-acetaldehyde, NAD), EC 1.2.1.3
   H2O + NAD+ + Indole 3 acetaldehyde -> 2 H+ + NADH + Indole 3 acetate  (cytosol)
   Genes: WP_084172170.1
2. Tryptophan transaminase, EC 2.6.1.27
   2-Oxoglutarate + L-Tryptophan <-> L-Glutamate + Indolepyruvate  (cytosol)
   Genes: WP_028273045.1
Subsystem: Tryptophan metabolism

1. Allantoate amidinohydrolase  reversible, EC 3.5.3.4
   Allantoate + H2O <-> (-)-Ureidoglycolate + Urea  (cytosol)
2. Phosphoribosylpyrophosphate synthetase, EC 2.7.6.1
   ATP + Alpha-D-Ribose 5-phosphate <-> AMP + H+ + 5-Phospho-alpha-D-ribose 1-diphosphate  (cytosol)
   Genes: WP_035445309.1
Subsystem: Histidine metabolism

1. L-arginine transport via ABC system, EC 3.6.3.21
   ATP [cytosol] + H2O [cytosol] + L-Arginine [extracellular space] -> ADP [cytosol] + L-Arginine [cytosol] + H+ [cytosol] + Phosphate [cytosol]
   Genes: WP_028273639.1 and WP_028274141.1 and WP_028274142.1
2. L-threonine transport via ABC system
   ATP [cytosol] + H2O [cytosol] + L-Threonine [extracellular space] -> ADP [cytosol] + H+ [cytosol] + Phosphate [cytosol] + L-Threonine [cytosol]
   Genes: WP_028274634.1 and WP_028274635.1 and WP_028274636.1 and WP_028274637.1 and WP_028274638.1
Subsystem: ATP-driven transport

1. Aspartate 4-decarboxylase, EC 4.1.1.12
   L-Aspartate + H+ -> L-Alanine + CO2  (cytosol)
   Genes: WP_028273385.1
2. Serine-pyruvate aminotransferase, EC 2.6.1.51
   Pyruvate + L-Serine <-> L-Alanine + Hydroxypyruvate  (cytosol)
Subsystem: Alanine, aspartate and glutamate metabolism

1. CHOLINE-SULFATASE-RXN, EC 3.1.6.6
   H2O + Choline sulfate -> Choline + H+ + Sulfate  (cytosol)
Subsystem: Alternate Carbon and Nitrogen source, Amines and Polyamines Metabolism

1. Chorismate transport inout via proton symport
   H+ [extracellular space] + Chorismate [extracellular space] <-> Chorismate [cytosol] + H+ [cytosol]
2. 2-dehydro-3-deoxy-D-gluconate transport via proton symport, reversible
   2-Dehydro-3-deoxy-D-gluconate [extracellular space] + H+ [extracellular space] <-> 2-Dehydro-3-deoxy-D-gluconate [cytosol] + H+ [cytosol]
   Genes: WP_084172035.1
Subsystem: Secondary transporters

1. Menauinol oxidase  72 protons
   4 H+ [cytosol] + 0.5 O2 [cytosol] + Menaquinol 7 [cytosol] -> H2O [cytosol] + 4 H+ [extracellular space] + Menaquinone 7 [cytosol]
Subsystem: Membrane bioenergetics

1. Deoxyadenosine kinase, EC 2.7.1.76
   ATP + Deoxyadenosine -> ADP + DAMP + H+  (cytosol)
   Genes: WP_028273470.1
2. Nucleoside diphosphate kinase  ATPIDP, EC 2.7.4.6
   ATP + IDP -> ADP + ITP  (cytosol)
   Genes: WP_028274918.1
Subsystem: Purine metabolism

1. GTP cyclohydrolase II
   GTP + 3 H2O -> Formate + 2 H+ + Diphosphate + 2 5 Diamino 6 hydroxy 4 5 phosphoribosylamino pyrimidine  (cytosol)
   Genes: WP_028274484.1
2. Diaminohydroxyphosphoribosylaminopyrimidine deaminase
   H+ + H2O + 2 5 Diamino 6 hydroxy 4 5 phosphoribosylamino pyrimidine -> 5-Amino-6-(5'-phosphoribosylamino)uracil + Ammonium  (cytosol)
   Genes: WP_035445411.1
Subsystem: Riboflavin metabolism

1. D Fructose 1 phosphate D glyceraldehyde 3 phosphate lyase, EC 4.1.2.13
   D-Fructose 1-phosphate <-> Dihydroxyacetone phosphate + D-Glyceraldehyde  (cytosol)
   Genes: WP_028273688.1
Subsystem: Fructose and mannose metabolism

1. Glycine-cleavage complex, EC 1.4.4.2
   Glycine + H+ + Lipoylprotein -> CO2 + S Aminomethyldihydrolipoylprotein  (cytosol)
   Genes: WP_028274449.1 and WP_028274450.1
Subsystem: Glycine, serine and threonine metabolism

1. Glycine cleavage complex, EC 2.1.2.10
   5,6,7,8-Tetrahydrofolate + S Aminomethyldihydrolipoylprotein -> 5,10-Methylenetetrahydrofolate + Ammonium + Dihydrolipolprotein  (cytosol)
   Genes: WP_028274447.1 or (WP_028274447.1 and WP_028274448.1)
Subsystem: One carbon pool by folate

1. Glutamine synthetase, EC 6.3.1.2
   ATP + L-Glutamate + Ammonium -> ADP + L-Glutamine + H+ + Phosphate  (cytosol)
   Genes: WP_028274360.1 or WP_035445343.1
2. Glutamate dehydrogenase (NADP), EC 1.4.1.4
   L-Glutamate + H2O + NADP+ <-> 2-Oxoglutarate + H+ + NADPH + Ammonium  (cytosol)
   Genes: WP_028274616.1
Subsystem: Glutamate metabolism

1. 4-aminobutyrate/glutamate antiport
   4-Aminobutanoate [cytosol] + L-Glutamate [extracellular space] <-> L-Glutamate [cytosol] + 4-Aminobutanoate [extracellular space]
Subsystem: Putative Transporters

1. Glycerate kinase, EC 2.7.1.31
   ATP + (R)-Glycerate -> 3-Phospho-D-glycerate + ADP + H+  (cytosol)
   Genes: WP_028273357.1 or WP_028273731.1
Subsystem: Glyoxylate Metabolism

1. Glycolate oxidase, EC 1.1.3.15
   Glycolate + O2 -> Glyoxylate + Hydrogen peroxide  (cytosol)
   Genes: WP_028274454.1
Subsystem: Glyoxylate and dicarboxylate metabolism

1. Glyoxalase I; Ni-dependent, EC 4.4.1.5
   (R)-S-Lactoylglutathione <-> Reduced glutathione + Methylglyoxal  (cytosol)
   Genes: WP_028274334.1
Subsystem: Calvin cycle/Pentose phosphate pathway

1. Glutathione peridoxase, EC 1.11.1.9
   2 Reduced glutathione + Hydrogen peroxide -> Oxidized glutathione + 2 H2O  (cytosol)
   Genes: WP_028274320.1
Subsystem: Glutathione metabolism

1. HSDx, EC 1.1.1.3
   L-Homoserine + NAD+ <-> L-Aspartate 4-semialdehyde + H+ + NADH  (cytosol)
Subsystem: Glycine, serine, alanine, and threonine metabolism

1. Inositol 2-dehydrogenase, EC 1.1.1.18
   Myo-Inositol + NAD+ -> H+ + NADH + 2-Inosose  (cytosol)
   Genes: WP_084172151.1
Subsystem: Central Metabolism

1. Potassium transport out via proton antiport
   Potassium [cytosol] + H+ [extracellular space] -> H+ [cytosol] + Potassium [extracellular space]
   Genes: WP_028273263.1 or WP_028273266.1
Subsystem: Channel-type facilitator

1. 2C-methyl-D-erythritol 2,4 cyclodiphosphate dehydratase
   2-C-methyl-D-erythritol 2,4-cyclodiphosphate + H+ -> 1-hydroxy-2-methyl-2-(E)-butenyl 4-diphosphate + H2O  (cytosol)
Subsystem: Polyprenyl Metabolism

1. Methylmalonate-semialdehyde dehydrogenase (propanol), EC 1.2.1.87
   CoA + NAD+ + Propanal <-> H+ + NADH + Propanoyl-CoA  (cytosol)
Subsystem: 1 2 Propanediol Catabolism

1. NAPRTase, EC 2.4.2.11
   H+ + Nicotinate + 5-Phospho-alpha-D-ribose 1-diphosphate -> Nicotinate D-ribonucleotide + Diphosphate  (cytosol)
   Genes: WP_028274015.1
Subsystem: Nicotinate and nicotinamide metabolism

1. Nucleoside-triphosphatase (ATP), EC 3.6.4.9
   ATP + H2O -> ADP + H+ + Phosphate  (cytosol)
   Genes: WP_028273034.1 or WP_028273575.1 or WP_028274130.1
2. ATP maintenance requirement, EC 3.6.1.15, 3.6.1.3, 3.6.1.5
   ATP + H2O -> ADP + H+ + Phosphate  (cytosol)
   Genes: none (spontaneous)
Subsystem: Biomass and maintenance functions

1. Polyphosphate kinase
   ATP + Diphosphate -> ADP + Inorganic triphosphate  (cytosol)
   Genes: WP_028273398.1 or WP_084172160.1
2. Polyphosphate kinase
   ATP + Phosphate -> ADP + Diphosphate  (cytosol)
   Genes: WP_028273398.1
Subsystem: Respiration

1. Raffinose hydrolyzing enzyme, EC 3.2.1.26
   H2O + Raffinose -> D-Fructose + Melibiose  (cytosol)
   Genes: WP_028273148.1
Subsystem: Raffinose Metabolism

1. RBK Dr, EC 2.7.1.16, 2.7.1.47
   ATP + D-Ribulose -> ADP + H+ + D-Ribulose 5-phosphate  (cytosol)
Subsystem: Pentose and glucuronate interconversions

1. Succinyl-coA reductase (NADPH), EC 1.2.1.76
   H+ + NADPH + Succinyl-CoA <-> CoA + NADP+ + Succinic semialdehyde  (cytosol)
Subsystem: Oxidoreduction of electron transfer metabolites

1. DTDP-4-dehydrorhamnose reductase, EC 1.1.1.133
   DTDP-L-rhamnose + NADP+ <-> DTDP-4-dehydro-6-deoxy-L-mannose + H+ + NADPH  (cytosol)
   Genes: WP_028273551.1
Subsystem: Lipopolysaccharide biosynthesis

1. Thiaminase, EC 3.5.99.2
   H2O + Thiamin -> 4-Amino-5-hydroxymethyl-2-methylpyrimidine + 4-Methyl-5-(2-hydroxyethyl)-thiazole + H+  (cytosol)
Subsystem: Thiamine metabolism

1. Thiosulfate Reductase, EC 2.8.1.3
   2 Reduced glutathione + Thiosulfate <-> Oxidized glutathione + Hydrogen sulfide + Sulfite  (cytosol)
Subsystem: Sulfur metabolism

1. UDP-N-acetyl-D-glucosamine 2-epimerase (Hydrolysis), EC 5.1.3.7
   H2O + UDP-N-acetyl-D-glucosamine -> N-Acetyl-D-mannosamine + H+ + UDP  (cytosol)
   Genes: WP_028273537.1
Subsystem: Aminosugar metabolism

1. Exo-xylosidase
   2 H2O + Xylotriose <-> 3 D-Xylose  (cytosol)
   Genes: WP_028273915.1
Subsystem: Xylan Metabolism